Iron uptake and transport in root vascular system

Organism: Olea europaea
Source: Plant Reactome R-OEU-9025727; GO: iron ion transport (GO:0006826)

Inferred computationally, by protein orthology, from the curated rice pathway; names of forms and residue numbers follow that pathway's proteins.

Parent pathway: Response to iron deficiency

Steps (the source gives no order; links and order are inferred where one step's product is used by another), forming a cycle whose starting point here is arbitrary:

(1) Fe(III)-DMA influx through YSL15 membrane transporter
Inputs: Fe(III)-DMA [extracellular region]
Outputs: Fe(III)-DMA [cytosol]
Where:
  Fe(III)-DMA = complex of 2'-deoxymugineic acid, Fe3+
Next: step 2

(2) Export of Fe(III)-DMA from xylem cell to extracellular space
Inputs: Fe(III)-DMA [cytosol]
Outputs: Fe(III)-DMA [extracellular region]
Next: step 1, step 3, step 4

(3) Fe(III)-DMA influx through YSL16 membrane transporter
Inputs: Fe(III)-DMA [extracellular region]
Outputs: Fe(III)-DMA [cytosol]
Enzyme or catalyst: Homologues of YSL15 [plasma membrane], iron chelate transmembrane transporter activity
Where:
  Homologues of YSL15 = any of OE9A097669, OE9A047560, OE9A080640, OE9A051952, OE9A010220
Next: step 2

(4) Import of Fe(III)-DMA from extracellular space to phloem cell
Inputs: Fe(III)-DMA [extracellular region]
Outputs: Fe(III)-DMA [cytosol]
Next: step 2

(5) Export of Fe(II)-NA from xylem cell to extracellular space
Inputs: Fe(II)-NA [cytosol]
Outputs: Fe(II)-NA [extracellular region]
Where:
  Fe(II)-NA = complex of nicotianamine, Fe2+
  nicotianamine = (S,S,S)-nicotianamine
Next: step 6

(6) Import of Fe(II)-NA from extracelluar space to phloem cell
Inputs: Fe(II)-NA [extracellular region]
Outputs: Fe(II)-NA [cytosol]
Enzyme or catalyst: Homologues of YSL15 [plasma membrane], iron-nicotianamine transmembrane transporter activity
Next: step 5

(7) DMA efflux mediated by TOM1
Inputs: 2'-deoxymugineic acid [cytosol]
Outputs: 2'-deoxymugineic acid [extracellular region]
Enzyme or catalyst: Homologues of TOM2 [plasma membrane], transmembrane transporter activity
Where:
  Homologues of TOM2 = any of OE9A088672, OE9A059022

(8) Fe(II) influx through NRAMP1 membrane transporter
Inputs: Fe2+ [extracellular region]
Outputs: Fe2+ [cytosol]
Enzyme or catalyst: Homologues of NRAMP1 [plasma membrane], iron ion transmembrane transporter activity
Where:
  Homologues of NRAMP1 = any of OE9A031805, OE9A035893

(9) DMA efflux mediated by TOM2
Inputs: 2'-deoxymugineic acid [cytosol]
Outputs: 2'-deoxymugineic acid [extracellular region]
Enzyme or catalyst: Homologues of TOM2 [plasma membrane], transmembrane transporter activity

Participating genes (9): OE9A010220, OE9A031805, OE9A035893, OE9A047560, OE9A051952, OE9A059022, OE9A080640, OE9A088672, OE9A097669